ecModel_batch (Yeast-Species-GEMs, ec_Saccharomyces_eubayanus_GEM): Alanine, aspartate and glutamate metabolism
Organism: Saccharomyces eubayanus
43 reactions and 25 genes.

reaction | equation | compartment | EC | gene rule | PMID
adenylosuccinate lyase (AICAR) | 5'-phosphoribosyl-4-(N-succinocarboxamide)-5-aminoimidazole => AICAR + fumarate | cytoplasm | 4.3.2.2 | ADE13 | -
adenylosuccinate lyase (reversible) | AMP + fumarate => adenylo-succinate | cytoplasm | 4.3.2.2 | ADE13 | -
adenylosuccinate lyase | adenylo-succinate => AMP + fumarate | cytoplasm | 4.3.2.2 | ADE13 | -
argininosuccinate lyase (reversible) | fumarate + L-arginine => (N(omega)-L-arginino)succinic acid | cytoplasm | 4.3.2.1 | ARG4 | -
argininosuccinate lyase | (N(omega)-L-arginino)succinic acid => fumarate + L-arginine | cytoplasm | 4.3.2.1 | ARG4 | -
argininosuccinate synthase (reversible) | (N(omega)-L-arginino)succinic acid + AMP + diphosphate + H+ => ATP + L-aspartate + L-citrulline | cytoplasm | 6.3.4.5 | ARG1 | -
argininosuccinate synthase | ATP + L-aspartate + L-citrulline => (N(omega)-L-arginino)succinic acid + AMP + diphosphate + H+ | cytoplasm | 6.3.4.5 | ARG1 | -
asparagine synthase (glutamine-hydrolysing) | ATP + H2O + L-aspartate + L-glutamine => AMP + diphosphate + H+ + L-asparagine + L-glutamate | cytoplasm | 6.3.5.4 | ASN2 or ASN1 | -
L-asparaginase | H2O + L-asparagine => ammonium + L-aspartate | cytoplasm | 3.5.1.1 | ASP1 | -
aspartate carbamoyltransferase | carbamoyl phosphate + L-aspartate => H+ + N-carbamoyl-L-aspartate + phosphate | cytoplasm | 2.1.3.2, 6.3.5.5 | URA2 | -
adenylosuccinate synthase (No1) | GTP + IMP + L-aspartate + 5.0505e-05 prot_A0A0L8RC46 => adenylo-succinate + GDP + 2 H+ + phosphate | cytoplasm | - | ADE12 | -
aspartate transaminase (arm) | 2-oxoglutarate + L-aspartate => pmet_r_0216 | cytoplasm | - | AAT2 or AAT1 | -
aspartate transaminase (No1) | pmet_r_0216 + 8.6266e-07 prot_A0A0L8REV9 => L-glutamate + oxaloacetate | cytoplasm | - | AAT2 | -
glutamate decarboxylase (No1) | H+ + L-glutamate + 3.6075e-05 prot_A0A0L8RDR3 => CO2 + gamma-aminobutyrate | cytoplasm | - | GAD1 | -
4-aminobutyrate transaminase | 2-oxoglutarate + gamma-aminobutyrate => L-glutamate + succinic semialdehyde | cytoplasm | 2.6.1.19 | UGA1 | -
glutamate dehydrogenase (NAD) (No1) | H2O + L-glutamate + NAD + 1.1574e-05 prot_A0A0L8RL68 => 2-oxoglutarate + ammonium + H+ + NADH | cytoplasm | - | GDH2 | -
glutamate dehydrogenase (NADP) | 2-oxoglutarate + ammonium + H+ + NADPH => H2O + L-glutamate + NADP(+) | cytoplasm | 1.4.1.4 | GDH3 or GDH1 | -
glutamine synthetase (No1) | ammonium + ATP + L-glutamate + 3.9124e-05 prot_A0A0L8RA64 => ADP + H+ + L-glutamine + phosphate | cytoplasm | - | GLN1 | -
carbamoyl-phosphate synthase (glutamine-hydrolysing) | 2 ATP + bicarbonate + H2O + L-glutamine => 2 ADP + carbamoyl phosphate + 2 H+ + L-glutamate + phosphate | cytoplasm | 2.1.3.2, 6.3.5.5 | URA2 and CPA2 and CPA1 | -
aspartate transaminase (reversible) (arm) | L-glutamate + oxaloacetate => pmet_r_0216_REV | cytoplasm | - | AAT2 or AAT1 | -
aspartate transaminase (reversible) (No1) | 4.8393e-07 prot_A0A0L8REV9 + pmet_r_0216_REV => 2-oxoglutarate + L-aspartate | cytoplasm | - | AAT2 | -
glutamate synthase (NADH2) | 2-oxoglutarate + H+ + L-glutamine + NADH => 2 L-glutamate + NAD | cytoplasm | 1.4.1.14 | GLT1 | -
L-erythro-4-hydroxyglutamate:2-oxoglutarate aminotransferase (No1) | 2-oxoglutarate + erythro-4-hydroxy-L-glutamic acid + 8.6266e-07 prot_A0A0L8REV9 => 4-hydroxy-2-oxoglutarate + L-glutamate | cytoplasm | - | AAT2 | -
aspartate transaminase (reversible) (No2) | 4.8393e-07 prot_A0A0L8RFL6 + pmet_r_0216_REV => 2-oxoglutarate + L-aspartate | cytoplasm | - | AAT1 | -
glutamine-fructose-6-phosphate transaminase | D-fructose 6-phosphate + L-glutamine => alpha-D-glucosamine 6-phosphate + L-glutamate | cytoplasm | 2.6.1.16 | GFA1 | -
phosphoribosylpyrophosphate amidotransferase | H2O + L-glutamine + PRPP => 5-phosphoribosylamine + diphosphate + L-glutamate | cytoplasm | 2.4.2.14 | ADE4 | -
succinate-semialdehyde dehydrogenase (NADP) (No1) | H2O + NADP(+) + succinic semialdehyde + 1.5783e-06 prot_A0A0L8RMS0 => 2 H+ + NADPH + succinate | cytoplasm | - | UGA2 | -
aspartate transaminase (No2) | pmet_r_0216 + 8.6266e-07 prot_A0A0L8RFL6 => L-glutamate + oxaloacetate | cytoplasm | - | AAT1 | -
alanine glyoxylate aminotransferase | glyoxylate + L-alanine => L-glycine + pyruvate | cytoplasm | 2.6.1.44 | AGX1 | -
1-pyrroline-5-carboxylate dehydrogenase | 1-pyrroline-5-carboxylate + 2 H2O + NAD => H+ + L-glutamate + NADH | mitochondrion | 1.2.1.88 | PUT2 | -
1-pyrroline-5-carboxylate dehydrogenase (reversible) | H+ + L-glutamate + NADH => 1-pyrroline-5-carboxylate + 2 H2O + NAD | mitochondrion | 1.2.1.88 | PUT2 | -
L-alanine transaminase (reversible) | L-glutamate + pyruvate => 2-oxoglutarate + L-alanine | mitochondrion | 2.6.1.2 | ALT1 | -
L-alanine transaminase | 2-oxoglutarate + L-alanine => L-glutamate + pyruvate | mitochondrion | 2.6.1.2 | ALT1 | -
aspartate transaminase (No1) | L-glutamate [mitochondrion] + oxaloacetate [mitochondrion] + 4.8393e-07 prot_A0A0L8RFL6 [cytoplasm] => 2-oxoglutarate [mitochondrion] + L-aspartate [mitochondrion] | several | - | AAT1 | -
L-erythro-4-hydroxyglutamate:2-oxoglutarate aminotransferase (No1) | 2-oxoglutarate [mitochondrion] + erythro-4-hydroxy-L-glutamic acid [mitochondrion] + 8.6266e-07 prot_A0A0L8RFL6 [cytoplasm] => 4-hydroxy-2-oxoglutarate [mitochondrion] + L-glutamate [mitochondrion] | several | - | AAT1 | -
L-1-pyrroline-3-hydroxy-5-carboxylate dehydrogenase | 1-pyrroline-3-hydroxy-5-carboxylic acid + 2 H2O + NAD => erythro-4-hydroxy-L-glutamic acid + H+ + NADH | mitochondrion | 1.2.1.88 | PUT2 | -
L-1-pyrroline-3-hydroxy-5-carboxylate dehydrogenase (reversible) | erythro-4-hydroxy-L-glutamic acid + H+ + NADH => 1-pyrroline-3-hydroxy-5-carboxylic acid + 2 H2O + NAD | mitochondrion | 1.2.1.88 | PUT2 | -
L-4-hydroxyglutamate semialdehyde dehydrogenase (reversible) | erythro-4-hydroxy-L-glutamic acid + 2 H+ + NADH => H2O + L-4-hydroxyglutamic semialdehyde + NAD | mitochondrion | 1.2.1.88 | PUT2 | -
L-4-hydroxyglutamate semialdehyde dehydrogenase | H2O + L-4-hydroxyglutamic semialdehyde + NAD => erythro-4-hydroxy-L-glutamic acid + 2 H+ + NADH | mitochondrion | 1.2.1.88 | PUT2 | -
aspartate transaminase (No1) | 2-oxoglutarate [peroxisome] + L-aspartate [peroxisome] + 8.6266e-07 prot_A0A0L8REV9 [cytoplasm] => L-glutamate [peroxisome] + oxaloacetate [peroxisome] | several | - | AAT2 | -
tyrosine transaminase (No1) | 3-(4-hydroxyphenyl)pyruvate [peroxisome] + L-glutamate [peroxisome] + 1.9841e-05 prot_A0A0L8REV9 [cytoplasm] => 2-oxoglutarate [peroxisome] + L-tyrosine [peroxisome] | several | - | AAT2 | -
L-erythro-4-hydroxyglutamate:2-oxoglutarate aminotransferase (No1) | 2-oxoglutarate [peroxisome] + erythro-4-hydroxy-L-glutamic acid [peroxisome] + 8.6266e-07 prot_A0A0L8REV9 [cytoplasm] => 4-hydroxy-2-oxoglutarate [peroxisome] + L-glutamate [peroxisome] | several | - | AAT2 | -
aspartate transaminase (reversible) (No1) | L-glutamate [peroxisome] + oxaloacetate [peroxisome] + 4.8393e-07 prot_A0A0L8REV9 [cytoplasm] => 2-oxoglutarate [peroxisome] + L-aspartate [peroxisome] | several | - | AAT2 | -